Lactobacillus sp. WiKim39 strain WiKim39 (Tjmoutinho/Lactobacillus): Propanoate metabolism
Organism: Companilactobacillus allii
7 reactions and 9 genes.
The model file names no subsystems; reactions are grouped by the subsystem or pathway that their identifiers have in BiGG, VMH, KEGG or MetaCyc, so a group may be only a fragment of its pathway.

1. (S)-2-Methyl-3-oxopropanoyl-CoA:pyruvate carboxyltransferase, EC 2.1.3.1
   Pyruvate + D-methylmalonyl-CoA <=> Oxaloacetate + Propionyl-CoA  (cytosol)
   Genes: 1847728_._3_._peg_._2173

2. Malonyl-CoA:pyruvate carboxytransferase, EC 2.1.3.1
   Pyruvate + Malonyl-CoA <=> Acetyl-CoA + Oxaloacetate  (cytosol)
   Genes: 1847728_._3_._peg_._2173

3. propanoyl-CoA:phosphate propanoyltransferase, EC 2.3.1.-, 2.3.1.222, 2.3.1.8
   Phosphate + Propionyl-CoA <=> CoA + Propionyl phosphate  (cytosol)
   Genes: 1847728_._3_._peg_._1464

4. ATP:propanoate phosphotransferase, EC 2.7.2.1, 2.7.2.15
   ATP + Propionate <=> ADP + Propionyl phosphate  (cytosol)
   Genes: 1847728_._3_._peg_._1486 or 1847728_._3_._peg_._562

5. 3-oxopropanoate:NADP+ oxidoreductase (CoA-malonylating), EC 1.2.1.-, 1.2.1.18, 1.2.1.75
   NADP + CoA + 3-Oxopropanoate <=> NADPH + H+ + Malonyl-CoA  (cytosol)
   Genes: 1847728_._3_._peg_._1510

6. (S)-Methylmalonyl-CoA hydrolase, EC 3.1.2.17
   H2O + D-methylmalonyl-CoA <=> CoA + H+ + Methylmalonate  (cytosol)
   Genes: 1847728_._3_._peg_._1219

7. 2-Hydroxybutyrate:NAD+ oxidoreductase, EC 1.1.1.27
   NAD + 2-Hydroxybutyrate <=> NADH + H+ + 2-Oxobutyrate  (cytosol)
   Genes: 1847728_._3_._peg_._1294 or 1847728_._3_._peg_._193 or 1847728_._3_._peg_._940